# Cobalamin transport and metabolism - Novilysobacter ciconiae
KEGG pathway lcic04980
Organism: Novilysobacter ciconiae (Prokaryotes > Bacteria > other Gammaproteobacteria > Novilysobacter)
Projected from a reference pathway through KEGG orthologs, so not all of it need apply to this organism.
Only part of this genome's gene assignments is listed here.
Class: Organismal Systems > Digestive system

## Interactions and regulation (reference wiring, genes placed by orthology)
  Key: -> activation, -| inhibition, => induced expression, =| repressed expression, --- binding, -+- dissociation, ..> indirect effect, -/- lost interaction, ... state change.
  INQ41_10655 [MMAB] -> Cob(II)alamin (binding/association)

## Genes
  metH (INQ41_07910): methionine synthase [K00548; EC 2.1.1.13]
  INQ41_10655: cob(I)yrinic acid a,c-diamide adenosyltransferase [K00798; EC 2.5.1.17]
